Organism: Horticoccus luteus KSB-15, genome GCF_019464535.1 (Verrucomicrobiota); 13 of 27 orthologous groups of one pathway present.

- FimT, Type IV pilus assembly protein FimT or FimU (COG4970): K0B96_RS13680 (WP_255558688.1, 184 aa)
- GspD, Type II/type III secretion systems/type IV pilus secretin GspD/PulD/PilQ/YscC/InvG/EscC/HrcC,GspD/ SctC family (COG1450): K0B96_RS02820 (WP_220163624.1, 603 aa), K0B96_RS05185 (WP_220164579.1, 856 aa), K0B96_RS13615 (WP_220161433.1, 683 aa)
- GspE, Type II secretion system/type IV pilus assembly ATPase GspE/PulE/PilB (COG2804): K0B96_RS08090 (WP_220165913.1, 576 aa), K0B96_RS08100 (WP_220165918.1, 563 aa), K0B96_RS09050 (WP_220160584.1, 728 aa), K0B96_RS10050 (WP_220160772.1, 568 aa), K0B96_RS12225 (WP_220161177.1, 569 aa), K0B96_RS13620 (WP_220161434.1, 578 aa)
- GspF, Type II secretion system/type IV pilus membrane platform protein GspF/PulF/PilC (COG1459): K0B96_RS08105 (WP_220165920.1, 428 aa), K0B96_RS12410 (WP_255558652.1, 392 aa), K0B96_RS13625 (WP_220161435.1, 423 aa)
- GspL, Type II secretion system/type IV pilus alignment protein GspL/PulL/PilM (COG4972): K0B96_RS05170 (WP_220164573.1, 553 aa)
- GspM, Type II secretion system/type IV pilus alignment protein GspM/PulM/PilN (COG3166): K0B96_RS02805 (WP_220163618.1, 211 aa)
- GspO, Type II secretion system/type IV prepilin peptidase GspO/PulO/PilD (COG1989): K0B96_RS01775 (WP_220163160.1, 303 aa)
- GspO, Type II secretion system/type IV prepilin peptidase GspO/PulO/PilD (COG2165): K0B96_RS05715 (WP_220164836.1, 188 aa), K0B96_RS05720 (WP_220164838.1, 209 aa), K0B96_RS05725 (WP_220164840.1, 219 aa), K0B96_RS07310 (WP_220165557.1, 252 aa), K0B96_RS13685 (WP_255558689.1, 145 aa)
- PulJ, Type II secretion system protein PulJ/XcpW (COG4795): K0B96_RS05735 (WP_220164844.1, 321 aa)
- PilO, Type II secretion system/type IV pilus alignment protein PilO (COG3167): K0B96_RS02810 (WP_220163620.1, 190 aa)
- PilF, Type IV pilus assembly pilotin PilF, contains TPR repeats (COG3063): K0B96_RS03330 (WP_220163845.1, 710 aa), K0B96_RS09650 (WP_220160696.1, 391 aa), K0B96_RS11285 (WP_220161003.1, 495 aa), K0B96_RS14600 (WP_220161619.1, 664 aa)
- PilT, Type IV pilus retraction ATPase PilT/PilU (COG2805): K0B96_RS08095 (WP_220165916.1, 360 aa), K0B96_RS08370 (WP_220166027.1, 362 aa), K0B96_RS15310 (WP_220161756.1, 473 aa), K0B96_RS15315 (WP_220161757.1, 358 aa)
- PilV, Type IV pilus minor pilin/pseudopilin PilV (COG4967): K0B96_RS02770 (WP_220163597.1, 242 aa), K0B96_RS05730 (WP_220164842.1, 173 aa), K0B96_RS13675 (WP_220161445.1, 155 aa)
Not found in this genome: EpsS (COG6003), GspC (COG3031), GspN (COG6001), GspS (COG6002), ComE (COG4796), FimV (COG3170), PilA (COG4969), PilE (COG4968), PilJ (COG6004), PilW (COG4966), PilX (COG4726), PilY1 (COG3419), PilX2 (COG6006), PilY2 (COG6005)

Pathway or system: Type II secretion/Type IV pili.
